A KEGG organism pathway
Organism: Alteromonas australica H 17 (Prokaryotes > Bacteria > other Gammaproteobacteria > Alteromonas)
Genes are placed on KEGG's reference pathway by orthology. The organism may not use every step.

Reactions
L-Methionine => S-Adenosyl-L-methionine. Orthophosphate + Diphosphate + S-Adenosyl-L-methionine <=> ATP + L-Methionine + H2O (R00177, EC 2.5.1.6). Catalysed by S-adenosylmethionine synthetase: EP13_04050.
cis-beta-D-Glucosyl-2-hydroxycinnamate => cis-2-Hydroxycinnamate. cis-beta-D-Glucosyl-2-hydroxycinnamate + H2O <=> cis-2-Hydroxycinnamate + D-Glucose (R04998, EC 3.2.1.21). Catalysed by beta-glucosidase: EP13_17725; beta-glucosidase: EP13_17665, EP13_19070.
3-Dehydroshikimate => 3,5-Dehydroshikimate. 3-Dehydroshikimate + NADP+ <=> 3,5-Dehydroshikimate + NADPH + H+ (R12885, EC 1.1.1.25). Catalysed by shikimate dehydrogenase: EP13_00145.

This pathway is Biosynthesis of various plant secondary metabolites - Alteromonas australica H 17.
KEGG pathway aal00999
Class: Metabolism > Biosynthesis of other secondary metabolites
